Organism: Chania multitudinisentens RB-25. Proteins placed by automatic annotation (unreviewed entries).

Sub-pathway: protein N(6)-(lipoyl)lysine from octanoyl-[acyl-carrier-protein]
Step 1 of 2: lipoyl(octanoyl) transferase (EC 2.3.1.181). Genes: lipB (Z042_19540, W0LGN6)
  octanoyl-[ACP] + L-lysyl-[protein] = N(6)-octanoyl-L-lysyl-[protein] + holo-[ACP] + H(+) [RHEA:17665]
Step 2 of 2: lipoyl synthase (EC 2.8.1.8). Genes: lipA (Z042_19535, W0LCH5)
  [[Fe-S] cluster scaffold protein carrying a second [4Fe-4S](2+) cluster] + N(6)-octanoyl-L-lysyl-[protein] + 2 oxidized [2Fe-2S]-[ferredoxin] + 2 S-adenosyl-L-methionine + 4 H(+) = [[Fe-S] cluster scaffold protein] + N(6)-[(R)-dihydrolipoyl]-L-lysyl-[protein] + 4 Fe(3+) + 2 hydrogen sulfide + 2 5'-deoxyadenosine + 2 L-methionine + 2 reduced [2Fe-2S]-[ferredoxin] [RHEA:16585]

Pathway: protein lipoylation via endogenous pathway (protein modification) in Chania multitudinisentens RB-25.
